Organism: Breoghania corrubedonensis. Proteins placed by automatic annotation (unreviewed entries).

Member: glucosamine-1-phosphate N-acetyltransferase (EC 2.3.1.157); UDP-N-acetylglucosamine diphosphorylase (EC 2.7.7.23). Genes: glmU (C8N35_1057, A0A2T5V8C8)
  alpha-D-glucosamine 1-phosphate + acetyl-CoA = N-acetyl-alpha-D-glucosamine 1-phosphate + CoA + H(+) [RHEA:13725]
  N-acetyl-alpha-D-glucosamine 1-phosphate + UTP + H(+) = UDP-N-acetyl-alpha-D-glucosamine + diphosphate [RHEA:13509]
Member: UDP-3-O-(3-hydroxymyristoyl)glucosamine N-acyltransferase (EC 2.3.1.191). Genes: lpxD (C8N35_103328, A0A2T5VBL3)
  a UDP-3-O-[(3R)-3-hydroxyacyl]-alpha-D-glucosamine + a (3R)-hydroxyacyl-[ACP] = a UDP-2-N,3-O-bis[(3R)-3-hydroxyacyl]-alpha-D-glucosamine + holo-[ACP] + H(+) [RHEA:53836]
Member: lipid-A-disaccharide synthase (EC 2.4.1.182). Genes: lpxB (C8N35_103332, A0A2T5VBM7)
  a lipid X + a UDP-2-N,3-O-bis[(3R)-3-hydroxyacyl]-alpha-D-glucosamine = a lipid A disaccharide + UDP + H(+) [RHEA:67828]

Pathway: LPS lipid A biosynthesis (bacterial outer membrane biogenesis) in Breoghania corrubedonensis.
